# Pinene, camphor and geraniol degradation - Pelagibacterium halotolerans
KEGG pathway phl00907
Organism: Pelagibacterium halotolerans (Prokaryotes > Bacteria > Alphaproteobacteria > Pelagibacterium)
Genes are placed on KEGG's reference pathway by orthology. The organism may not use every step.
Class: Metabolism > Metabolism of terpenoids and polyketides

Reactions
- (2E)-5-Methylhexa-2,4-dienoyl-CoA => 3-Hydroxy-5-methylhex-4-enoyl-CoA. (2E)-5-Methylhexa-2,4-dienoyl-CoA + H2O <=> 3-Hydroxy-5-methylhex-4-enoyl-CoA (R08093, EC 4.2.1.17). Catalysed by 3-hydroxyacyl-CoA dehydrogenase / enoyl-CoA hydratase / 3-hydroxybutyryl-CoA epimerase: KKY_2525.
- 3-Hydroxy-5-methylhex-4-enoyl-CoA => 5-Methyl-3-oxo-4-hexenoyl-CoA. 3-Hydroxy-5-methylhex-4-enoyl-CoA + NAD+ <=> 5-Methyl-3-oxo-4-hexenoyl-CoA + NADH + H+ (R08094, EC 1.1.1.35). Catalysed by 3-hydroxyacyl-CoA dehydrogenase / enoyl-CoA hydratase / 3-hydroxybutyryl-CoA epimerase: KKY_2525.
- cis-2-Methyl-5-isopropylhexa-2,5-dienoyl-CoA => 3-Hydroxy-2,6-dimethyl-5-methylene-heptanoyl-CoA. cis-2-Methyl-5-isopropylhexa-2,5-dienoyl-CoA + H2O <=> 3-Hydroxy-2,6-dimethyl-5-methylene-heptanoyl-CoA (R06411, EC 4.2.1.17). Catalysed by 3-hydroxyacyl-CoA dehydrogenase / enoyl-CoA hydratase / 3-hydroxybutyryl-CoA epimerase: KKY_2525.
- trans-2-Methyl-5-isopropylhexa-2,5-dienoyl-CoA => 3-Hydroxy-2,6-dimethyl-5-methylene-heptanoyl-CoA. trans-2-Methyl-5-isopropylhexa-2,5-dienoyl-CoA + H2O <=> 3-Hydroxy-2,6-dimethyl-5-methylene-heptanoyl-CoA (R06412, EC 4.2.1.17). Catalysed by 3-hydroxyacyl-CoA dehydrogenase / enoyl-CoA hydratase / 3-hydroxybutyryl-CoA epimerase: KKY_2525.
